Organism: Chlamydomonas reinhardtii
Source: MapMan bin assignment (PLAZA 5.0)

Component (1):
- CHLRE_09g398850v5 (uncharacterized protein)

Catalytic component (1):
CHLRE_03g199983v5

Scaffolding component (1):
- CHLRE_11g477300v5 (uncharacterized protein)

Regulatory component TON2/FASS (1):
CHLRE_01g047900v5

MapMan bin: Cell cycle organisation > cytokinesis > preprophase microtubule organization > TON1-TRM-PP2A (TTP) preprophase band formation complex
Identifier: 13.4.1.2
Parent bin: Cell cycle organisation > cytokinesis > preprophase microtubule organization
Child terms with annotated genes: Cell cycle organisation > cytokinesis > preprophase microtubule organization > TON1-TRM-PP2A (TTP) preprophase band formation complex > component TON1 (1); Cell cycle organisation > cytokinesis > preprophase microtubule organization > TON1-TRM-PP2A (TTP) preprophase band formation complex > catalytic component PP2A-phosphatase (1); Cell cycle organisation > cytokinesis > preprophase microtubule organization > TON1-TRM-PP2A (TTP) preprophase band formation complex > scaffolding component PP2A-phosphatase (1); Cell cycle organisation > cytokinesis > preprophase microtubule organization > TON1-TRM-PP2A (TTP) preprophase band formation complex > PP2A-phosphatase regulatory component TON2/FASS (1)
